TCA cycle in Sulfitobacter noctilucicola NB 77
Subsystem of EMBL GEMs Sulfitobacter noctilucicola NB 77, a genome-scale metabolic model of Sulfitobacter noctilucicola NB 77. It holds 3 reactions and 5 genes.
The model file names no subsystems; reactions are grouped by the subsystem or pathway that their identifiers have in BiGG, VMH, KEGG or MetaCyc, so a group may be only a fragment of its pathway.

reaction | equation | compartment | EC | gene rule | PMID
PC: Pyruvate carboxylase | ATP + Bicarbonate + Pyruvate → ADP + H+ + Oxaloacetate + Phosphate | cytosol | 6.4.1.1 | WP_025056915.1 or WP_081780804.1 | -
PDHcr: Pyruvate dehydrogenase (dihydrolipoamide dehydrogenase) reversible | Nicotinamide adenine dinucleotide + Dihydrolipoamide → H+ + Nicotinamide adenine dinucleotide - reduced + Lipoamide | cytosol | 1.8.1.4 | WP_025054684.1 or WP_025056063.1 | -
AKGDa: Oxoglutarate dehydrogenase (lipoamide) | 2-Oxoglutarate + H+ + Lipoamide ⇌ CO2 + S Succinyldihydrolipoamide | cytosol | 1.2.4.2 | WP_025056066.1 | -